Organism: Candidatus Macondimonas diazotrophica. Proteins placed by automatic annotation (unreviewed entries).

Sub-pathway: 2-oxobutanoate from pyruvate
Step 1 of 3: (R)-citramalate synthase (EC 2.3.3.21). Genes: E4680_07705 (A0A4Z0F8G2)
  pyruvate + acetyl-CoA + H2O = (3R)-citramalate + CoA + H(+) [RHEA:19045]

Sub-pathway: L-isoleucine from 2-oxobutanoate
Step 1 of 4: acetolactate synthase (EC 2.2.1.6). Genes: ilvB (E4680_12195, A0A4Z0F6C3), ilvN (E4680_12190, A0A4Z0F772)
  2 pyruvate + H(+) = (2S)-2-acetolactate + CO2 [RHEA:25249]
Step 2 of 4: ketol-acid reductoisomerase (NADP(+)) (EC 1.1.1.86); ketol-acid reductoisomerase [NAD(P)(+)] (EC 1.1.1.383). Genes: ilvC (E4680_12185, A0A4Z0F7T6)
  (2R)-2,3-dihydroxy-3-methylbutanoate + NADP(+) = (2S)-2-acetolactate + NADPH + H(+) [RHEA:22068]
  (2R,3R)-2,3-dihydroxy-3-methylpentanoate + NADP(+) = (S)-2-ethyl-2-hydroxy-3-oxobutanoate + NADPH + H(+) [RHEA:13493]
Step 3 of 4: dihydroxy-acid dehydratase (EC 4.2.1.9). Genes: ilvD (E4680_05455, A0A4Z0FAA4)
  (2R,3R)-2,3-dihydroxy-3-methylpentanoate = (S)-3-methyl-2-oxopentanoate + H2O [RHEA:27694]
  (2R)-2,3-dihydroxy-3-methylbutanoate = 3-methyl-2-oxobutanoate + H2O [RHEA:24809]
Step 4 of 4: branched-chain-amino-acid transaminase (EC 2.6.1.42). Genes: ilvE (E4680_09420, A0A4Z0F7L4), ilvE (E4680_01330, A0A4Z0FCE1)
  L-leucine + 2-oxoglutarate = 4-methyl-2-oxopentanoate + L-glutamate [RHEA:18321]
  L-valine + 2-oxoglutarate = 3-methyl-2-oxobutanoate + L-glutamate [RHEA:24813]
  L-isoleucine + 2-oxoglutarate = (S)-3-methyl-2-oxopentanoate + L-glutamate [RHEA:24801]

Pathway: L-isoleucine biosynthesis (amino-acid biosynthesis) in Candidatus Macondimonas diazotrophica.
